# RNA processing > RNA 3'-end processing > mRNA polyadenylation > Cleavage Stimulatory Factor (CstF) complex

Organism: Cucumis sativus L.
Source: MapMan bin assignment (PLAZA 5.0)

RNA processing > RNA 3'-end processing > mRNA polyadenylation > Cleavage Stimulatory Factor (CstF) complex > component CstF77/Rna14 (1):
- CsaV3_4G031660

RNA processing > RNA 3'-end processing > mRNA polyadenylation > Cleavage Stimulatory Factor (CstF) complex > component CstF64/Rna15 (1):
- CsaV3_6G004790

RNA processing > RNA 3'-end processing > mRNA polyadenylation > Cleavage Stimulatory Factor (CstF) complex > component CstF50 (1):
CsaV3_1G006160

RNA processing > RNA 3'-end processing > mRNA polyadenylation > Cleavage Stimulatory Factor (CstF) complex > component ESP1 (1):
CsaV3_1G006630

Identifier: 16.3.1.3
Parent bin: RNA processing > RNA 3'-end processing > mRNA polyadenylation
Child terms with annotated genes: RNA processing > RNA 3'-end processing > mRNA polyadenylation > Cleavage Stimulatory Factor (CstF) complex > component CstF77/Rna14 (1); RNA processing > RNA 3'-end processing > mRNA polyadenylation > Cleavage Stimulatory Factor (CstF) complex > component CstF64/Rna15 (1); RNA processing > RNA 3'-end processing > mRNA polyadenylation > Cleavage Stimulatory Factor (CstF) complex > component CstF50 (1); RNA processing > RNA 3'-end processing > mRNA polyadenylation > Cleavage Stimulatory Factor (CstF) complex > component ESP1 (1)
